Sec pathway in Aliiroseovarius crassostreae S044

Genome GCF_025137635.1 (Alphaproteobacteria); 8 of 9 orthologous groups present.

- SecA, Preprotein translocase subunit SecA (COG0653): K3J57_RS14045 (WP_259796386.1, 897 aa)
- SecB, Preprotein translocase subunit SecB (COG1952): K3J57_RS13905 (WP_173486248.1, 160 aa)
- SecE, Preprotein translocase subunit SecE (COG0690): K3J57_RS01180 (WP_259773851.1, 63 aa)
- SecG, Protein translocase subunit SecG (COG1314): K3J57_RS08965 (WP_259774220.1, 121 aa)
- SecY, Preprotein translocase subunit SecY (COG0201): K3J57_RS01390 (WP_259773872.1, 451 aa)
- Srp, Signal recognition particle GTPase Srp/Ffh (COG0541): K3J57_RS03180 (WP_055188646.1, 505 aa)
- FtsY, Signal recognition particle GTPase FtsY (COG0552): K3J57_RS10245 (WP_259784315.1, 393 aa)
- YidC, Membrane protein insertase Oxa1/YidC/SpoIIIJ (COG0706): K3J57_RS01515 (WP_259793533.1, 603 aa), K3J57_RS03515 (WP_259797117.1, 1353 aa)
Not found in this genome: Oxa1 (COG1422)
